Organism: Miscanthus sinensis
Source: MapMan bin assignment (PLAZA 5.0)

Genes assigned to this bin (4):
Misin05G176900, Misin05G257900, Misin06G174200, Misin16G251700

MapMan bin: Phytohormone action > abscisic acid > perception and signalling > receptor activities > cytoplasm-localized receptor complex > regulatory phosphatase component
Identifier: 11.1.2.1.1.2
Parent bin: Phytohormone action > abscisic acid > perception and signalling > receptor activities > cytoplasm-localized receptor complex
